Purine nucleoside salvage in Mediterraneibacter catenae

Class: Purine metabolism. Proteins placed by automatic annotation (unreviewed entries).

Member: purine-nucleoside phosphorylase (EC 2.4.2.1). Genes: FNY66_07525 (A0A5M9HXS2)
  a purine 2'-deoxy-D-ribonucleoside + phosphate = a purine nucleobase + 2-deoxy-alpha-D-ribose 1-phosphate [RHEA:36431]
